A KEGG organism pathway
Organism: Aliivibrio fischeri MJ11 (Prokaryotes > Bacteria > other Gammaproteobacteria > Aliivibrio)
Derived from the reference map by orthology, which does not show that the pathway is active here.

Interactions and regulation (reference wiring, genes placed by orthology)
* Key: -> activation, -| inhibition, => induced expression, =| repressed expression, --- binding, -+- dissociation, ..> indirect effect, -/- lost interaction, ... state change.
* C18G peptide -> VFMJ11_0526 [phoQ]/VFMJ11_0527 [phoQ]
* VFMJ11_0526 [phoQ]/VFMJ11_0527 [phoQ] -> VFMJ11_0528 [phoP]
* VFMJ11_A0347 [sapA] --- VFMJ11_A0346 [sapB]
* VFMJ11_2466 [cpxA] -> VFMJ11_2465 [cpxR]/VFMJ11_A0215 [cpxR]
* VFMJ11_2465 [cpxR]/VFMJ11_A0215 [cpxR] => VFMJ11_2439 [amiABC]; VFMJ11_2336 [degP]; VFMJ11_0661 [dsbA]/VFMJ11_2685 [dsbA]; VFMJ11_0741 [PPIA]
* VFMJ11_A0344 [sapD] --- VFMJ11_A0346 [sapB]
* VFMJ11_A0343 [sapF] --- VFMJ11_A0345 [sapC]
* VFMJ11_1685 [acrA] group (VFMJ11_1685 [acrA], VFMJ11_2654 [acrA], VFMJ11_A1023 [acrA], VFMJ11_A1247 [acrA]) --- VFMJ11_1684 [acrB] group (VFMJ11_1684 [acrB], VFMJ11_2655 [acrB], VFMJ11_A1024 [acrB], VFMJ11_A1246 [acrB])
* the complex of VFMJ11_1685 [acrA] group + VFMJ11_1684 [acrB] group --- VFMJ11_2344 [tolC]/VFMJ11_A0600 [tolC]
* lpxA -> KDO2-lipid A

Genes
* VFMJ11_0526: sensor protein PhoQ [K07637; EC 2.7.13.3]
* VFMJ11_0527: sensor protein PhoQ [K07637; EC 2.7.13.3]
* VFMJ11_0528: transcriptional regulatory protein PhoP [K07660]
* VFMJ11_A0243: integral membrane protein [K03760; EC 2.7.8.43]
* VFMJ11_A0347: peptide transport periplasmic protein SapA [K19226]
* VFMJ11_A0346: peptide transport system permease protein SapB [K19227]
* VFMJ11_A0345: peptide transport system permease protein SapC [K19228]
* VFMJ11_A0344: peptide transport system ATP-binding protein SapD [K19229]
* VFMJ11_A0343: glutathione import ATP-binding protein GsiA [K19230]
* VFMJ11_2466: sensor protein CpxA [K07640; EC 2.7.13.3]
* VFMJ11_2465: transcriptional regulatory protein CpxR [K07662]
* VFMJ11_A0215: transcriptional regulatory protein CpxR [K07662]
* VFMJ11_2439: N-acetylmuramoyl-L-alanine amidase [K01448; EC 3.5.1.28]
* VFMJ11_2336: protease DegQ [K04771; EC 3.4.21.107]
* VFMJ11_0661: thiol:disulfide interchange protein DsbA [K03673; EC 1.8.4.15]
* VFMJ11_2685: thiol:disulfide interchange protein DsbA [K03673; EC 1.8.4.15]
* VFMJ11_0741: peptidyl-prolyl cis-trans isomerase [K03767; EC 5.2.1.8]
* VFMJ11_1685: periplasmic component of efflux system [K03585]
* VFMJ11_2654: periplasmic component of efflux system [K03585]
* VFMJ11_A1023: acriflavin resistance periplasmic protein [K03585]
* VFMJ11_A1247: acriflavine resistance protein E (Protein EnvC) [K03585]
* VFMJ11_1684: acriflavin resistance protein [K18138]
* VFMJ11_2655: acriflavin resistance protein [K18138]
* VFMJ11_A1024: OqxB [K18138]
* VFMJ11_A1246: OqxB [K18138]
* VFMJ11_2344: TolC protein [K12340]
* VFMJ11_A0600: type I secretion outer membrane protein [K12340]
* lpxA (VFMJ11_2084): acyl-(acyl-carrier-protein)-UDP-N-acetylglucosamine O-acyltransferase [K00677; EC 2.3.1.129]

The pathway described above: Cationic antimicrobial peptide (CAMP) resistance - Aliivibrio fischeri MJ11
KEGG pathway vfm01503
Class: Human Diseases > Drug resistance: antimicrobial

Cationic antimicrobial peptides (CAMPs) play an important role in host defense against microbial infection and are key components of the innate immune response. These are found among all classes of life ranging from prokaryotes to humans. In addition to the natural peptides, thousands of synthetic variants have been produced. CAMPs weaken the integrity of the bacterial inner and outer membranes and subsequently kill bacterial cells. On the other hand, bacteria have developed a number of mechanisms against CAMPs. These resistance mechanisms include decreased affinity to CAMPs by substitution of anionic cell surface constituents with cationic molecules; biosynthesis and crosslinking of cell envelope components; external trapping mechanisms that bind or neutralize the CAMPs by direct secretion of proteins, or the release of CAMPs binding molecules from the host cell surface; membrane efflux pumps; and production of peptidases.
